MapMan bin: Cell wall organisation > cutin and suberin > cuticular lipid formation > alkane-forming pathway > CER1-CER3 alkane-forming complex > aldehyde decarbonylase component CER1
Species: Oryza brachyantha
Database: MapMan bin assignment (PLAZA 5.0)
Identifier: 21.9.1.7.1.1
Parent bin: Cell wall organisation > cutin and suberin > cuticular lipid formation > alkane-forming pathway > CER1-CER3 alkane-forming complex

Genes assigned to this bin (4):
- LOC102703957 (very-long-chain aldehyde decarbonylase GL1-7)
- LOC102714431 (very-long-chain aldehyde decarbonylase GL1-4)
- LOC102717322 (very-long-chain aldehyde decarbonylase GL1-6)
- OB10G20160
